Organism: Physcomitrium patens
Source: MapMan bin assignment (PLAZA 5.0)

Genes assigned to this bin (1):
- LOC112281289 (uncharacterized LOC112281289)

MapMan bin: DNA damage response > homologous recombination repair (HR) > Smc5-Smc6 complex > NSE5-NSE6 subcomplex > component NSE5
Identifier: 14.3.6.3.1
Parent bin: DNA damage response > homologous recombination repair (HR) > Smc5-Smc6 complex > NSE5-NSE6 subcomplex
